A KEGG organism pathway
Organism: Bombus impatiens (common eastern bumble bee) (Eukaryotes > Animals > Insects > Hymenoptera)
Genes are placed on KEGG's reference pathway by orthology. The organism may not use every step.

Reaction sequence 1:
1) L-Glutamate => 4-Aminobutanoate. L-Glutamate <=> 4-Aminobutanoate + CO2 (R00261, EC 4.1.1.15). Catalysed by glutamate decarboxylase: Gad1 (100740119).
2) 4-Aminobutanoate <=> Succinate semialdehyde. 4-Aminobutanoate + 2-Oxoglutarate <=> Succinate semialdehyde + L-Glutamate (R01648, EC 2.6.1.19). Catalysed by 4-aminobutyrate aminotransferase / (S)-3-amino-2-methylpropionate transaminase: Gabat (100744462), 100748779.
3) Succinate semialdehyde => Succinate. Succinate semialdehyde + NAD+ + H2O <=> Succinate + NADH + H+ (R00713, EC 1.2.1.24). Catalysed by succinate-semialdehyde dehydrogenase: Ssadh (100750149).

Further reactions:
  L-Glutamate <=> Ammonia + 2-Oxoglutarate. L-Glutamate + NAD+ + H2O <=> 2-Oxoglutarate + Ammonia + NADH + H+ (R00243, EC 1.4.1.3). Catalysed by glutamate dehydrogenase (NAD(P)+): Gdh (100745271).
  L-Glutamine + 2-Oxoglutarate => L-Glutamate. 2 L-Glutamate + NAD+ <=> L-Glutamine + 2-Oxoglutarate + NADH + H+ (R00093, EC 1.4.1.14). Catalysed by glutamate synthase (NADH): 100743936.
  L-Glutamate <=> Ammonia + 2-Oxoglutarate. L-Glutamate + NADP+ + H2O <=> 2-Oxoglutarate + Ammonia + NADPH + H+ (R00248, EC 1.4.1.3). Catalysed by glutamate dehydrogenase (NAD(P)+): Gdh.
  L-Glutamate => L-Glutamine. ATP + L-Glutamate + Ammonia <=> ADP + Orthophosphate + L-Glutamine (R00253, EC 6.3.1.2). Catalysed by glutamine synthetase: Gs2 (100750139).
  L-Glutamine => Ammonia + L-Glutamate. L-Glutamine + H2O <=> L-Glutamate + Ammonia (R00256, EC 3.5.1.2, 6.3.5.5). Catalysed by glutaminase: GLS (100749371); carbamoyl-phosphate synthase / aspartate carbamoyltransferase / dihydroorotase: rudimentary (100743881).
  L-Glutamine => Carbamoyl phosphate. 2 ATP + L-Glutamine + HCO3- + H2O <=> 2 ADP + Orthophosphate + L-Glutamate + Carbamoyl phosphate (R00575, EC 6.3.5.5). Catalysed by carbamoyl-phosphate synthase / aspartate carbamoyltransferase / dihydroorotase: rudimentary.
  2-Oxoglutaramate => 2-Oxoglutarate. 2-Oxoglutaramate + H2O <=> 2-Oxoglutarate + Ammonia (R00269, EC 3.5.1.3). Catalysed by omega-amidase: 100740204.
  L-Glutamine => D-Glucosamine 6-phosphate. L-Glutamine + D-Fructose 6-phosphate <=> L-Glutamate + D-Glucosamine 6-phosphate (R00768, EC 2.6.1.16). Catalysed by glutamine---fructose-6-phosphate transaminase (isomerizing): 100745269.
  L-Glutamine => 5-Phosphoribosylamine. 5-Phosphoribosylamine + Diphosphate + L-Glutamate <=> L-Glutamine + 5-Phospho-alpha-D-ribose 1-diphosphate + H2O (R01072, EC 2.4.2.14). Catalysed by amidophosphoribosyltransferase: 100749989.
  (S)-1-Pyrroline-5-carboxylate <=> L-Glutamate. (S)-1-Pyrroline-5-carboxylate + NAD+ + 2 H2O <=> L-Glutamate + NADH + H+ (R00707, EC 1.2.1.88). Catalysed by 1-pyrroline-5-carboxylate dehydrogenase: P5CDh1 (100748560).
  (S)-1-Pyrroline-5-carboxylate <=> L-Glutamate. (S)-1-Pyrroline-5-carboxylate + NADP+ + 2 H2O <=> L-Glutamate + NADPH + H+ (R00708, EC 1.2.1.88). Catalysed by 1-pyrroline-5-carboxylate dehydrogenase: P5CDh1.
  L-Alanine <=> Pyruvate. L-Alanine + 2-Oxoglutarate <=> Pyruvate + L-Glutamate (R00258, EC 2.6.1.2). Catalysed by alanine transaminase: 100743791.
  L-Alanine => Pyruvate. L-Alanine + Glyoxylate <=> Pyruvate + Glycine (R00369, EC 2.6.1.44). Catalysed by alanine-glyoxylate transaminase / (R)-3-amino-2-methylpropionate-pyruvate transaminase: 100748967; alanine-glyoxylate transaminase / serine-glyoxylate transaminase / serine-pyruvate transaminase: Agxt (100742439).
  2-Oxosuccinamate => Oxaloacetate. 2-Oxosuccinamate + H2O <=> Oxaloacetate + Ammonia (R00348, EC 3.5.1.3). Catalysed by omega-amidase: 100740204.
  L-Aspartate <=> Oxaloacetate. L-Aspartate + 2-Oxoglutarate <=> Oxaloacetate + L-Glutamate (R00355, EC 2.6.1.1). Catalysed by aspartate aminotransferase, cytoplasmic: Got1 (100748545); aspartate aminotransferase, mitochondrial: Got2 (100748683).
  D-Aspartate => Oxaloacetate. D-Aspartate + H2O + Oxygen <=> Oxaloacetate + Ammonia + Hydrogen peroxide (R00359, EC 1.4.3.1). Catalysed by D-aspartate oxidase: Daao1 (100748337).
  L-Asparagine => L-Aspartate. L-Asparagine + H2O <=> L-Aspartate + Ammonia (R00485, EC 3.5.1.1). Catalysed by L-asparaginase / beta-aspartyl-peptidase: 105680399.
  L-Aspartate <=> L-Asparagine. ATP + L-Aspartate + L-Glutamine + H2O <=> AMP + Diphosphate + L-Asparagine + L-Glutamate (R00578, EC 6.3.5.4). Catalysed by asparagine synthase (glutamine-hydrolysing): AsnS (100749984).
  L-Aspartate => N6-(1,2-Dicarboxyethyl)-AMP. GTP + IMP + L-Aspartate <=> GDP + Orthophosphate + N6-(1,2-Dicarboxyethyl)-AMP (R01135, EC 6.3.4.4). Catalysed by adenylosuccinate synthase: Adss (100750212).
  N6-(1,2-Dicarboxyethyl)-AMP => Fumarate. N6-(1,2-Dicarboxyethyl)-AMP <=> Fumarate + AMP (R01083, EC 4.3.2.2). Catalysed by adenylosuccinate lyase: Adsl (100744099).
  L-Aspartate => N-Carbamoyl-L-aspartate. Carbamoyl phosphate + L-Aspartate <=> Orthophosphate + N-Carbamoyl-L-aspartate (R01397, EC 2.1.3.2). Catalysed by carbamoyl-phosphate synthase / aspartate carbamoyltransferase / dihydroorotase: rudimentary.

This pathway is Alanine, aspartate and glutamate metabolism - Bombus impatiens (common eastern bumble bee).
KEGG pathway bim00250
Class: Metabolism > Amino acid metabolism

Modules complete in this genome:
  GABA (gamma-Aminobutyrate) shunt (M00027)
